Pyrimidine metabolism in uncultured Gardnerella sp.
Subsystem of 293424.8 (emmamglass/bacterialvaginosis_interactions), a genome-scale metabolic model of uncultured Gardnerella sp.. It holds 32 reactions and 33 genes.
The model file names no subsystems; reactions are grouped by the subsystem or pathway that their identifiers have in BiGG, VMH, KEGG or MetaCyc, so a group may be only a fragment of its pathway.
Identifiers like cez:CBP52_04875 are KEGG genes, often of other species, which seem to stand in for this genome's matching genes.

1. Cytidylate Kinase (rxn27766_c), EC 2.7.4.14, 2.7.4.25
   ATP + CMP + H+ <=> CDP + ADP  (cytosol)
   Genes: cez:CBP52_04875

2. 2'-Deoxycytidine diphosphate:oxidized-thioredoxin 2'-oxidoreductase (rxn30430_c), EC 1.17.4.1
   CDP + trdrd <=> H2O + dCDP + trdox  (cytosol)
   Genes: gva:HMPREF0424_0177 or naa:Nps_03390 or gvg:HMPREF0421_21333

3. Cytidylate Kinase (rxn28376_c), EC 2.7.4.14, 2.7.4.25
   dCMP + ATP + H+ <=> dCDP + ADP  (cytosol)
   Genes: cez:CBP52_04875

4. Thioredoxin Reductase (Nadph) (rxn32758_c), EC 1.6.4.5, 1.8.1.9
   trdox + NADPH + H+ <=> trdrd + NADP  (cytosol)
   Genes: gvg:HMPREF0421_20118 or tmar:MARIT_0467 or mcb:Mycch_2458

5. 2'-Deoxyuridine 5'-diphosphate:oxidized-thioredoxin (rxn30431_c), EC 1.17.4.1
   UDP + trdrd <=> dUDP + H2O + trdox  (cytosol)
   Genes: gva:HMPREF0424_0177 or naa:Nps_03390 or gvg:HMPREF0421_21333

6. ATP:dUMP phosphotransferase (rxn30447_c), EC 2.7.4.4, 2.7.4.9
   ATP + H+ + dUMP <=> ADP + dUDP  (cytosol)
   Genes: gva:HMPREF0424_1272

7. Atp:Dudp Phosphotransferase (rxn01678_c), EC 2.7.4.6
   ATP + dUDP <=> ADP + dUTP  (cytosol)

8. Dutp Pyrophosphatase (rxn32257_c), EC 3.6.1.19, 3.6.1.23
   dUTP + H2O => dUMP + PPi + 2 H+  (cytosol)
   Genes: cst:CLOST_0588 or gva:HMPREF0424_0340 or gva:HMPREF0424_0703

9. 5'-Nucleotidase (Dump) (rxn29956_c), EC 3.1.3.5
   H2O + dUMP => Deoxyuridine + Phosphate  (cytosol)
   Genes: bih:BIP78_1623

10. 5,10-Methylenetetrahydrofolate:dUMP C-methyltransferase (rxn32556_c), EC 2.1.1.45
   5-10-Methylenetetrahydrofolate + dUMP => Dihydrofolate + dTMP  (cytosol)
   Genes: gva:HMPREF0424_0404

11. Thymidylate Kinase (rxn33672_c), EC 2.7.4.12, 2.7.4.13, 2.7.4.9
   dTMP + ATP + H+ <=> dTDP + ADP  (cytosol)
   Genes: gva:HMPREF0424_1272

12. Atp:Dtdp Phosphotransferase (rxn01512_c), EC 2.7.4.6
   ATP + dTDP <=> TTP + ADP  (cytosol)

13. 5'-nucleotidase (dTMP) (rxn29955_c), EC 3.1.3.35, 3.1.3.5
   H2O + dTMP => Thymidine + Phosphate  (cytosol)
   Genes: bih:BIP78_1623

14. Dctp Deaminase (rxn32567_c), EC 3.5.4.13
   dCTP + H2O + H+ <=> NH3 + dUTP  (cytosol)
   Genes: gva:HMPREF0424_1348

15. OPRT (rxn38243_c), EC 2.4.2.10
   Orotidylic acid + PPi + H+ <=> Orotate + PRPP  (cytosol)
   Genes: gvh:HMPREF9231_0811 or bla:BLA_0674 or gvg:HMPREF0421_20753

16. UMP diphosphorylase (rxn29942_c), EC 2.4.2.9
   Uracil + PRPP => PPi + UMP + H+  (cytosol)
   Genes: gvg:HMPREF0421_20089

17. Ump Kinase (rxn32095_c), EC 2.7.4.14, 2.7.4.22, 2.7.4.4
   ATP + H+ + UMP <=> ADP + UDP  (cytosol)
   Genes: gvg:HMPREF0421_20809 or cez:CBP52_04875

18. Rxnqt-4150 (rxn31059_c), EC 3.1.3.5
   H2O + UMP => Uridine + Phosphate  (cytosol)
   Genes: bih:BIP78_1623

19. (S)-Dihydroorotate:Nad+ Oxidoreductase (rxn01361_c), EC 1.3.1.14, 1.3.3.2
   NAD + S-Dihydroorotate <=> NADH + H+ + Orotate  (cytosol)
   Genes: gva:HMPREF0424_0923 or hli:HLI_02060

20. (S)-dihydroorotate:quinone oxidoreductase (rxn31423_c), EC 1.3.5.2
   Chinone + S-Dihydroorotate <=> Quinol + Orotate  (cytosol)
   Genes: gva:HMPREF0424_0305

21. CARBPSYN-RXN (rxn38060_c), EC 6.3.5.5
   H2O + 2 ATP + L-Glutamine + H2CO3 => 2 ADP + Phosphate + L-Glutamate + 2 H+ + Carbamoylphosphate  (cytosol)
   Genes: gvh:HMPREF9231_0806 or gvg:HMPREF0421_20757 or haxi:HAALTHF_04080n

22. ASPCARBTRANS-RXN (rxn35448_c), EC 2.1.3.2
   Carbamoylphosphate + L-Aspartate => N-Carbamoyl-L-aspartate + Phosphate + H+  (cytosol)
   Genes: gva:HMPREF0424_0927

23. Dihydroorotase (rxn35449_c), EC 3.5.2.3
   H+ + N-Carbamoyl-L-aspartate <=> S-Dihydroorotate + H2O  (cytosol)
   Genes: gva:HMPREF0424_0926

24. ODCase (rxn38244_c), EC 4.1.1.23
   H+ + Orotidylic acid => CO2 + UMP  (cytosol)
   Genes: gvg:HMPREF0421_20759 or gva:HMPREF0424_0925

25. 5'-Nucleotidase (Dcmp) (rxn29952_c), EC 3.1.3.-, 3.1.3.5
   H2O + dCMP => Deoxycytidine + Phosphate  (cytosol)
   Genes: bih:BIP78_1623

26. Cytidine-5'-Monophosphate Phosphohydrolase (rxn32982_c), EC 3.1.3.5, 3.1.3.91
   H2O + CMP => Cytidine + Phosphate  (cytosol)
   Genes: bih:BIP78_1623

27. ATP:pseudouridine 5'-phosphotransferase (rxn02375_c), EC 2.7.1.83
   Pseudouridine + ATP <=> Pseudouridine 5'-phosphate + ADP + H+  (cytosol)
   Genes: gva:HMPREF0424_0317

28. Cytidine-5'-Monophosphate Phosphoribohydrolase (rxn15049_c), EC 3.2.2.10
   H2O + CMP <=> Cytosine + alpha-D-Ribose 5-phosphate  (cytosol)
   Genes: lus:E5843_10880

29. P1,P4-Bis(5'-Uridyl)-Tetraphosphate Uridylohydrolase (rxn00714_c), EC 3.6.1.17
   UppppU + H2O => UTP + H+ + UMP  (cytosol)
   Genes: pas:Pars_2202

30. CTP synthase (rxn33242_c), EC 6.3.4.2
   H2O + ATP + L-Glutamine + UTP => ADP + Phosphate + L-Glutamate + CTP + 2 H+  (cytosol)
   Genes: gvg:HMPREF0421_21084

31. CTP aminohydrolase (rxn00407_c), EC 3.5.4.13
   H2O + CTP + H+ <=> NH3 + UTP  (cytosol)
   Genes: gva:HMPREF0424_1348

32. Utp:Ammonia Ligase (Adp-Forming) (rxn32058_c), EC 6.3.4.2
   ATP + NH3 + UTP => ADP + Phosphate + CTP + 2 H+  (cytosol)
   Genes: gvg:HMPREF0421_21084

Genes: gvg:HMPREF0421_20089, gva:HMPREF0424_0927, gva:HMPREF0424_0926, gvg:HMPREF0421_20809, cez:CBP52_04875, gvh:HMPREF9231_0811, bla:BLA_0674, gvg:HMPREF0421_20753, gvg:HMPREF0421_20118, tmar:MARIT_0467, mcb:Mycch_2458, gva:HMPREF0424_0923, hli:HLI_02060, gvh:HMPREF9231_0806, gvg:HMPREF0421_20757, haxi:HAALTHF_04080n, gva:HMPREF0424_0177, naa:Nps_03390, gvg:HMPREF0421_21333, gvg:HMPREF0421_20759, gva:HMPREF0424_0925, gvg:HMPREF0421_21084, cst:CLOST_0588, gva:HMPREF0424_0340, gva:HMPREF0424_0703, gva:HMPREF0424_1272, gva:HMPREF0424_1348, bih:BIP78_1623, gva:HMPREF0424_0404, gva:HMPREF0424_0317, gva:HMPREF0424_0305, lus:E5843_10880, pas:Pars_2202